L-cysteine biosynthesis in Paenibacillus oryzisoli

Class: Amino-acid biosynthesis. Proteins placed by automatic annotation (unreviewed entries).

Sub-pathway: L-cysteine from L-serine
Step 1 of 2: serine O-acetyltransferase (EC 2.3.1.30). Genes: A8708_01040 (A0A198AQ37)
  L-serine + acetyl-CoA = O-acetyl-L-serine + CoA [RHEA:24560]
Step 2 of 2: cysteine synthase (EC 2.5.1.47). Genes: A8708_13855 (A0A198A2V3), A8708_01700 (A0A198A786), A8708_00915 (A0A198ADD0)
  O-acetyl-L-serine + hydrogen sulfide = L-cysteine + acetate [RHEA:14829]
